# ITGB5
Organism: Homo sapiens
Evidence: text mining, prediction, high-throughput screens or automatic expansion of pathway diagrams; not curated as such by hand
Identifier: P18084
Protein name: Integrin beta-5

Text-mined or predicted regulation:
- PPARA (Peroxisome proliferator-activated receptor alpha) represses transcription of ITGB5 [GEREDB; PMID 12456495]
- SPI1 (Transcription factor PU.1) represses transcription of ITGB5 [GEREDB; PMID 17277151]
- Transcription factors without a cited paper, each regulates transcription of ITGB5: ARID3A, ATF1, ATF3, ATF7, BACH1, BHLHE40, CLOCK, CREB1, E2F1, E2F6, ELF1, ERG, ESRRA, ETV1, ETV4, FOSL1, FOSL2, FOXK2, FOXM1, FOXO1, FOXP2, GABPA, GATA6, GRHL2, HBP1, HHEX, HNF1B, HNF4G, HOXA9, IKZF1, JUN, JUND, KDM5B, KLF13, KLF4, KLF5, KLF6, KLF9, MAFF, MAFK, MAX, MAZ, MBD1, MBD3, MNT, MXI1, MYBL2, MYC, MYCN, NFE2, NFE2L2, NFIC, NR1H2, NR2F6, NR3C1, NR5A2, PBX3, PGR, PPARG, RUNX2, RXRA, SMAD3, SOX13, SOX9, SP1, TBP, TCF12, TCF7L2, TEAD1, TEAD4, TFAP2A, TFAP4, TP63, TWIST1, USF1, USF2, YY1, ZC3H8, ZEB1, ZEB2, ZNF175, ZNF318, ZNF384 [ReMap, DoRothEA confidence D]; CEBPA [HOCOMOCO, JASPAR, PAZAR, DoRothEA confidence C]; CEBPB [HOCOMOCO, JASPAR, ReMap, DoRothEA confidence C]; CEBPD [JASPAR, ReMap, DoRothEA confidence C]; CTCF, EPAS1, FOXA1, GATA2, PRDM14, STAT1 [PAZAR, DoRothEA confidence D]; CUX1, NR2F2 [ARACNe-GTEx, ReMap, DoRothEA confidence C]; ESR1, ETS1, GATA3, HNF4A, MITF, TAL1, TFAP2C, VDR [PAZAR, ReMap, DoRothEA confidence B]; FOS [ENCODE-proximal, PAZAR, ReMap, DoRothEA confidence B]; MYOD1, PAX6 [HOCOMOCO, ReMap, DoRothEA confidence C]